EMBL GEMs Xanthomonas sacchari R1: Histidine metabolism
Organism: Xanthomonas sacchari R1
15 reactions and 14 genes.
The model file names no subsystems; reactions are grouped by the subsystem or pathway that their identifiers have in BiGG, VMH, KEGG or MetaCyc, so a group may be only a fragment of its pathway.

- ATP + Alpha-D-Ribose 5-phosphate <=> AMP + H+ + 5-Phospho-alpha-D-ribose 1-diphosphate in the cytosol. Phosphoribosylpyrophosphate synthetase (EC 2.7.6.1), encoded by WP_017907365.1.
- ATP + 5-Phospho-alpha-D-ribose 1-diphosphate => Diphosphate + 1-(5-Phosphoribosyl)-ATP in the cytosol. ATP phosphoribosyltransferase (EC 2.4.2.17), encoded by WP_043091908.1.
- H2O + 1-(5-Phosphoribosyl)-ATP => H+ + Diphosphate + 1-(5-Phosphoribosyl)-AMP in the cytosol. Phosphoribosyl-ATP pyrophosphatase (EC 3.6.1.31), encoded by WP_043091912.1.
- H2O + 1-(5-Phosphoribosyl)-AMP => 1-(5-Phosphoribosyl)-5-[(5-phosphoribosylamino)methylideneamino]imidazole-4-carboxamide in the cytosol. Phosphoribosyl-AMP cyclohydrolase (EC 3.5.4.19), encoded by WP_043091912.1.
- 1-(5-Phosphoribosyl)-5-[(5-phosphoribosylamino)methylideneamino]imidazole-4-carboxamide <=> 5-[(5-phospho-1-deoxyribulos-1-ylamino)methylideneamino]-1-(5-phosphoribosyl)imidazole-4-carboxamide in the cytosol. 1-(5-phosphoribosyl)-5-[(5-phosphoribosylamino)methylideneamino)imidazole-4-carboxamide isomerase (EC 5.3.1.16), encoded by WP_017913326.1.
- L-Glutamine + 5-[(5-phospho-1-deoxyribulos-1-ylamino)methylideneamino]-1-(5-phosphoribosyl)imidazole-4-carboxamide => 5-Amino-1-(5-Phospho-D-ribosyl)imidazole-4-carboxamide + D-erythro-1-(Imidazol-4-yl)glycerol 3-phosphate + L-Glutamate + H+ in the cytosol. Imidazole-glycerol-3-phosphate synthase (EC 4.1.3.-), encoded by hisF [WP_010340771_1] and WP_043091911.1.
- D-erythro-1-(Imidazol-4-yl)glycerol 3-phosphate => H2O + 3-(Imidazol-4-yl)-2-oxopropyl phosphate in the cytosol. Imidazoleglycerol-phosphate dehydratase (EC 4.2.1.19), encoded by WP_043095053.1.
- L-Glutamate + 3-(Imidazol-4-yl)-2-oxopropyl phosphate => 2-Oxoglutarate + L-Histidinol phosphate in the cytosol. Histidinol-phosphate transaminase (EC 2.6.1.9), encoded by WP_043091910.1.
- H2O + L-Histidinol phosphate => L-Histidinol + Phosphate in the cytosol. Histidinol-phosphatase (EC 3.1.3.15), encoded by WP_043095053.1.
- H2O + L-Histidinol + 2 Nicotinamide adenine dinucleotide => 3 H+ + L-Histidine + 2 Nicotinamide adenine dinucleotide - reduced in the cytosol. Histidinol dehydrogenase (EC 1.1.1.23), encoded by WP_043091909.1.
- L-Histidine => Ammonium + Urocanate in the cytosol. Histidase r (EC 4.3.1.3), encoded by WP_043091767.1.
- H2O + Urocanate => 4-Imidazolone-5-propanoate in the cytosol. Urocanase (EC 4.2.1.49), encoded by WP_043092139.1.
- H2O + 4-Imidazolone-5-propanoate => H+ + N-Formimidoyl-L-glutamate in the cytosol. Imidazolonepropionase (EC 3.5.2.7), encoded by WP_043095108.1.
- 2 H+ + H2O + N-Formimidoyl-L-glutamate => Ammonia + N-Formyl-L-glutamate in the cytosol. FORGLUIH (EC 3.5.3.13), encoded by WP_043092137.1.
- H2O + N-Formyl-L-glutamate => Formate + L-Glutamate + 2 H+ in the cytosol. N-Formyl-L-glutamate amidohydrolase (EC 3.5.1.68), encoded by WP_043092138.1.